Acinetobacter baumannii DT-Ab020
================================

Carbohydrate-active enzymes of this genome, by CAZy family (locus or protein name [GenBank protein]).
Taxonomy ID: 470
Lineage: cellular organisms; Bacteria; Pseudomonadati; Pseudomonadota; Gammaproteobacteria; Moraxellales; Moraxellaceae; Acinetobacter; Acinetobacter calcoaceticus/baumannii complex
Glycoside Hydrolases (GH) in 23 proteins; GlycosylTransferases (GT) in 24 proteins; Carbohydrate Esterases (CE) in 3 proteins; Carbohydrate-Binding Modules (CBM) in 5 proteins

GH3
  HFD81_16955 (NagZ) [QIX39758.1]
GH23
  HFD81_04085 [QIX37427.1]
  HFD81_02385 [QIX37136.1]
  HFD81_05730 [QIX37725.1]
  HFD81_06520 [QIX37874.1]
  HFD81_20005 [QIX40565.1]
  HFD81_19900 [QIX40537.1]
  HFD81_18575 [QIX40046.1]
  HFD81_04070 [QIX40270.1]
  HFD81_13245 [QIX39095.1]
GH23+CBM50+CBM50+CBM50+CBM50+CBM50+CBM50+CBM50+CBM50
  HFD81_13080 [QIX39065.1]
GH24
  HFD81_13205 [QIX39088.1]
GH25
  HFD81_18530 [QIX40037.1]
GH103
  HFD81_05985 (MltB) [QIX37773.1]
  HFD81_19475 [QIX40199.1]
GH108
  HFD81_13475 [QIX39137.1]
  HFD81_12335 (fragment) [QIX38933.1]
  HFD81_06590 [QIX37887.1]
  HFD81_05785 [QIX37736.1]
  HFD81_12395 [QIX38944.1]
GHnc
  HFD81_04535 (MltG) [QIX37511.1]
  HFD81_05980 [QIX37772.1]
GT2
  HFD81_04240 [QIX37456.1]
  HFD81_02790 [QIX37205.1]
  HFD81_06740 [QIX37912.1]
  HFD81_14305 (PgaC) [QIX39290.1]
  HFD81_07205 (PgaC) [QIX37993.1]
  HFD81_04745 [QIX37547.1]
  HFD81_19160 [QIX40147.1]
  HFD81_19175 [QIX40150.1]
  HFD81_16855 [QIX39740.1]
GT4
  HFD81_02795 [QIX37206.1]
  HFD81_19165 [QIX40148.1]
  HFD81_16945 [QIX40442.1]
  HFD81_19185 [QIX40152.1]
  HFD81_17270 [QIX39817.1]
GT19
  HFD81_09990 (LpxB) [QIX38507.1]
GT20
  HFD81_15595 (fragment) [QIX40416.1]
GT25
  HFD81_02805 [QIX37208.1]
GT28
  HFD81_00715 (MurG) [QIX36841.1]
GT30
  HFD81_00855 [QIX36867.1]
GT51
  HFD81_01515 (PonA) [QIX36982.1]
  HFD81_14060 (MtgA) [QIX39245.1]
  HFD81_06160 (MrcB) [QIX37805.1]
GT119
  HFD81_05990 (RodA) [QIX37774.1]
  HFD81_18190 (FtsW) [QIX39977.1]
CE4
  HFD81_00645 (PuuE) [QIX36830.1]
CE4+GH153
  HFD81_14310 (PgaB) [QIX39291.1]
CE11
  HFD81_00745 [QIX36847.1]
CBM50
  HFD81_00580 [QIX36818.1]
  HFD81_15510 (LysM) [QIX39507.1]
  HFD81_18645 [QIX40055.1]
  HFD81_05040 [QIX37603.1]